Pathway: Caprolactam degradation - Pseudomonas silesiensis
KEGG pathway psil00930
Organism: Pseudomonas silesiensis (Prokaryotes > Bacteria > other Gammaproteobacteria > Pseudomonas)
The steps and any description are KEGG's general ones. This genome's genes are matched to them by orthology.
Class: Metabolism > Xenobiotics biodegradation and metabolism

[Reactions]
5-Carboxy-2-pentenoyl-CoA => (3S)-3-Hydroxyadipyl-CoA. 5-Carboxy-2-pentenoyl-CoA + H2O <=> (3S)-3-Hydroxyadipyl-CoA (R06942, EC 4.2.1.17). Catalysed by enoyl-CoA hydratase: PMA3_11605, PMA3_18680; 3-hydroxyacyl-CoA dehydrogenase / enoyl-CoA hydratase / 3-hydroxybutyryl-CoA epimerase: PMA3_20690; 3-hydroxyacyl-CoA dehydrogenase / enoyl-CoA hydratase / 3-hydroxybutyryl-CoA epimerase / enoyl-CoA isomerase: fadB (PMA3_08595).
(3S)-3-Hydroxyadipyl-CoA => 3-Oxoadipyl-CoA. (3S)-3-Hydroxyadipyl-CoA + NAD+ <=> 3-Oxoadipyl-CoA + NADH + H+ (R06941, EC 1.1.1.35). Catalysed by 3-hydroxyacyl-CoA dehydrogenase / enoyl-CoA hydratase / 3-hydroxybutyryl-CoA epimerase: PMA3_20690; 3-hydroxyacyl-CoA dehydrogenase / enoyl-CoA hydratase / 3-hydroxybutyryl-CoA epimerase / enoyl-CoA isomerase: fadB.
Cyclohexyl isocyanide => N-Cyclohexylformamide. N-Cyclohexylformamide <=> Cyclohexyl isocyanide + H2O (R05771, EC 4.2.1.103). Catalysed by cyclohexyl-isocyanide hydratase: PMA3_20215.
